A KEGG organism pathway
Organism: Microtus oregoni (creeping vole) (Eukaryotes > Animals > Mammals > Rodents)
The steps and any description are KEGG's general ones. This genome's genes are matched to them by orthology.

Genes:
* 121459547: aladin [K14320]
* 121444241: aladin-like [K14320]
* Nup42 (121439995): nucleoporin NUP42 isoform X1 [K14321]
* Gle1 (121463048): nucleoporin GLE1 [K18723]
* 121464807: ATP-dependent RNA helicase DDX19A-like [K18655; EC 5.6.2.7]
* 121447044: ATP-dependent RNA helicase DDX19B [K18655; EC 5.6.2.7]
* 121447084: ATP-dependent RNA helicase DDX19A [K18655; EC 5.6.2.7]
* Rae1 (121440812): mRNA export factor [K14298]
* Nup98 (121463655): nuclear pore complex protein Nup98-Nup96 isoform X1 [K14297]
* Nup214 (121462713): nuclear pore complex protein Nup214 isoform X1 [K14317]
* Nup88 (121456513): nuclear pore complex protein Nup88 [K14318]
* Ranbp2 (121450886): E3 SUMO-protein ligase RanBP2 isoform X1 [K12172; EC 2.3.2.-]
* Rangap1 (121461385): ran GTPase-activating protein 1 [K14319]
* 121434175: ran GTPase-activating protein 1-like [K14319]
* 121455860: ubiquitin-conjugating enzyme E2 I [K10577]
* Ube2i (121463657): SUMO-conjugating enzyme UBC9 [K10577]
* 121443588: ubiquitin-conjugating enzyme E2 I [K10577]
* 121441205: ubiquitin-conjugating enzyme E2 I [K10577]
* 121442003: ubiquitin-conjugating enzyme E2 I [K10577]
* 121442069: ubiquitin-conjugating enzyme E2 I [K10577]
* 121448699: ubiquitin-conjugating enzyme E2 I [K10577]
* 121459144: small ubiquitin-related modifier 1 [K12160]
* 121460260: small ubiquitin-related modifier 2 [K12160]
* Sumo2 (121436148): small ubiquitin-related modifier 2 [K12160]
* 121443697: small ubiquitin-related modifier 2-like [K12160]
* 121450214: small ubiquitin-related modifier 1-like isoform X1 [K12160]
* 121445147: small ubiquitin-related modifier 1 [K12160]
* 121448693: small ubiquitin-related modifier 2-like [K12160]
* 121449277: small ubiquitin-related modifier 3-like [K12160]
* Sumo3 (121435578): small ubiquitin-related modifier 3 [K12160]
* 121449518: small ubiquitin-related modifier 2 [K12160]
* 121435927: small ubiquitin-related modifier 2-like [K12160]
* Nup160 (121437631): nuclear pore complex protein Nup160 [K14303]
* Nup85 (121436280): nuclear pore complex protein Nup85 [K14304]
* Sec13 (121465485): protein SEC13 homolog [K14004]
* Nup107 (121459151): nuclear pore complex protein Nup107 [K14301]
* Nup133 (121447131): nuclear pore complex protein Nup133 isoform X1 [K14300]
* Nup43 (121466293): nucleoporin Nup43 [K14305]
* Nup37 (121455829): nucleoporin Nup37 isoform X1 [K14302]
* Ahctf1 (121435809): protein ELYS isoform X1 [K25129]
* Nup62 (121448118): nuclear pore glycoprotein p62 [K14306]
* Nup58 (121434939): nucleoporin p58/p45 [K14307]
* Nup54 (121460780): nucleoporin p54 isoform X1 [K14308]
* Nup205 (121463433): nuclear pore complex protein Nup205 isoform X1 [K14310]
* Nup188 (121463035): nucleoporin NUP188 [K14311]
* Nup155 (121432961): nuclear pore complex protein Nup155 [K14312]
* Nup93 (121447051): nuclear pore complex protein Nup93 isoform X1 [K14309]
* Nup35 (121439301): nucleoporin NUP35 [K14313]
* Ndc1 (121448520): nucleoporin NDC1 isoform X1 [K14315]
* Nup210l (121450329): nuclear pore membrane glycoprotein 210-like [K14314]
* Nup210 (121441563): nuclear pore membrane glycoprotein 210 isoform X1 [K14314]
* Pom121c (121445920): nuclear envelope pore membrane protein POM 121C isoform X1 [K14316]
* Tmem33 (121460720): transmembrane protein 33 isoform X1 [K20724]
* Tpr (121455168): nucleoprotein TPR [K09291]
* Nup50 (121461169): nuclear pore complex protein Nup50 [K14295]
* Nup153 (121434164): nuclear pore complex protein Nup153 isoform X1 [K14296]
* 121443272: nuclear pore complex protein Nup153-like isoform X1 [K14296]
* Senp2 (121464890): sentrin-specific protease 2 [K03345; EC 3.4.22.68]
* 121465468: sentrin-specific protease 2-like [K03345; EC 3.4.22.68]
* 121452996: sentrin-specific protease 2-like [K03345; EC 3.4.22.68]
* 121453003: sentrin-specific protease 2-like [K03345; EC 3.4.22.68]
* 121465883: LOW QUALITY PROTEIN: sentrin-specific protease 2-like [K03345; EC 3.4.22.68]
* Kpna1 (121461740): importin subunit alpha-5 [K23940]
* Kpna7 (121465103): importin subunit alpha-8 [K15043]
* Kpna2 (121436047): importin subunit alpha-1 [K15043]
* 121443244: importin subunit alpha-1-like [K15043]
* 121457628: importin subunit alpha-4-like [K23583]
* 121457940: importin subunit alpha-4 [K23583]
* Kpna4 (121452709): importin subunit alpha-3 [K23583]
* 121459088: importin subunit alpha-4-like [K23583]
* 121459294: importin subunit alpha-4-like [K23583]
* 121459480: importin subunit alpha-4-like [K23583]
* Kpna6 (121447987): importin subunit alpha-7 isoform X1 [K15042]
* Kpna5 (121449420): importin subunit alpha-6 isoform X1 [K15042]
* Kpnb1 (121456282): importin subunit beta-1 [K14293]
* Tnpo1 (121455636): transportin-1 [K18752]
* Tnpo2 (121446955): transportin-2 isoform X1 [K18727]
* Tnpo3 (121463300): transportin-3 isoform X1 [K15436]
* Ipo4 (121435130): importin-4 [K20221]
* Ipo5 (121460936): importin-5 [K20222]
* 121444440: importin-5-like [K20222]
* 121439404: LOW QUALITY PROTEIN: importin-5-like [K20222]
* Ipo7 (121457558): importin-7 [K20223]
* Ipo8 (121439084): importin-8 isoform X1 [K18755]
* Ipo9 (121445876): importin-9 isoform X1 [K20224]
* Ipo11 (121455843): importin-11 isoform X1 [K25201]
* Ipo13 (121448358): importin-13 [K25202]
* Snupn (121438309): snurportin-1 isoform X1 [K13151]
* Xpo1 (121459532): exportin-1 [K14290]
* Cse1l (121460498): exportin-2 [K18423]
* Xpot (121458404): exportin-T isoform X1 [K14288]
* Xpo4 (121435030): exportin-4 isoform X1 [K25203]
* Xpo5 (121450448): exportin-5 [K14289]
* Xpo6 (121457598): exportin-6 isoform X1 [K25204]
* Xpo7 (121458593): exportin-7 isoform X1 [K18460]
* Ranbp17 (121463840): ran-binding protein 17 isoform X1 [K24115]
* 121458531: GTP-binding nuclear protein Ran-like [K07936]
* Ran (121446431): GTP-binding nuclear protein Ran [K07936]
* 121449586: GTP-binding nuclear protein Ran-like [K07936]
* 121456536: elongation factor 1-alpha 1-like [K03231]
* 121458455: elongation factor 1-alpha 1-like [K03231]
* Eef1a1 (121466154): elongation factor 1-alpha 1 [K03231]
* 121466534: elongation factor 1-alpha 1 [K03231]
* 121444332: elongation factor 1-alpha 1-like [K03231]
* 121444411: elongation factor 1-alpha 1 [K03231]
* 121439855: elongation factor 1-alpha 1-like [K03231]
* 121440530: elongation factor 1-alpha 1-like [K03231]
* Eef1a2 (121440782): elongation factor 1-alpha 2 [K03231]
* 121441709: elongation factor 1-alpha 1-like [K03231]
* 121449153: elongation factor 1-alpha 1-like [K03231]
* 121449244: elongation factor 1-alpha 1-like [K03231]
* 121443624: phosphorylated adapter RNA export protein [K14291]
* 121440689: phosphorylated adapter RNA export protein-like [K14291]
* Ncbp1 (121458280): nuclear cap-binding protein subunit 1 isoform X1 [K12882]
* Ncbp2 (121461772): nuclear cap-binding protein subunit 2 isoform X1 [K12883]
* Nmd3 (121452819): 60S ribosomal export protein NMD3 [K07562]
* Rbm8a (121438068): RNA-binding protein 8A isoform X1 [K12876]
* 121455413: protein mago nashi homolog [K12877]
* 121464552: protein mago nashi homolog [K12877]
* Magohb (121440687): protein mago nashi homolog 2 isoform X1 [K12877]
* 121433866: protein mago nashi homolog [K12877]
* Magoh (121448474): protein mago nashi homolog [K12877]
* 121456724: protein CASC3 isoform X1 [K14323]
* Casc3 (121442467): protein CASC3 isoform X1 [K14323]
* Eif4a3 (121436158): eukaryotic initiation factor 4A-III [K13025; EC 5.6.2.7]
* 121448865: eukaryotic initiation factor 4A-III-like [K13025; EC 5.6.2.7]
* 121448869: eukaryotic initiation factor 4A-III-like [K13025; EC 5.6.2.7]
* 121448870: eukaryotic initiation factor 4A-III-like [K13025; EC 5.6.2.7]
* Acin1 (121435114): LOW QUALITY PROTEIN: apoptotic chromatin condensation inducer in the nucleus [K12875]
* Sap18 (121435049): histone deacetylase complex subunit SAP18 [K14324]
* Rnps1 (121463934): RNA-binding protein with serine-rich domain 1 isoform X1 [K14325]
* Pnn (121452448): pinin [K13114]
* 121444043: THO complex subunit 4 [K12881]
* 121444613: THO complex subunit 4 [K12881]
* Upf1 (121462601): regulator of nonsense transcripts 1 isoform X1 [K14326; EC 5.6.2.5, 5.6.2.3]
* Upf2 (121432650): regulator of nonsense transcripts 2 isoform X1 [K14327]
* Upf3a (121462109): regulator of nonsense transcripts 3A [K14328]
* 121444718: regulator of nonsense transcripts 3B-like isoform X1 [K14328]
* 121441673: regulator of nonsense transcripts 3B isoform X1 [K14328]
* Nxf1 (121453791): nuclear RNA export factor 1 [K14284]
* Nxf3 (121436679): nuclear RNA export factor 3 [K14284]
* 121436681: nuclear RNA export factor 2-like [K14284]
* 121436732: LOW QUALITY PROTEIN: nuclear RNA export factor 2-like [K14284]
* 121437104: nuclear RNA export factor 2-like [K14284]
* 121437107: LOW QUALITY PROTEIN: nuclear RNA export factor 3-like [K14284]
* 121437240: LOW QUALITY PROTEIN: nuclear RNA export factor 2-like [K14284]
* Nxt1 (121460264): NTF2-related export protein 1 [K14285]
* Nxt2 (121436882): NTF2-related export protein 2 [K14285]
* 121437120: NTF2-related export protein 2-like [K14285]
* 121462865: spliceosome RNA helicase DDX39B-like [K12812; EC 5.6.2.7]
* Ddx39b (121435257): spliceosome RNA helicase DDX39B isoform X1 [K12812; EC 5.6.2.7]
* Srrm1 (121447968): serine/arginine repetitive matrix protein 1 isoform X1 [K13171]
* Pym1 (121464576): partner of Y14 and mago isoform X1 [K14294]
* 121453242: THO complex subunit 1 [K12878]
* 121443337: THO complex subunit 1 [K12878]
* 121439416: THO complex subunit 2 [K12879]
* 121440930: THO complex subunit 2-like [K12879]
* 121459428: THO complex subunit 5 homolog isoform X1 [K13174]
* 121436459: THO complex subunit 5 homolog isoform X1 [K13174]
* Thoc6 (121463741): THO complex subunit 6 homolog isoform X1 [K13175]
* Thoc7 (121454916): THO complex subunit 7 homolog isoform X1 [K13176]
* Thoc3 (121453113): THO complex subunit 3 [K12880]

The pathway described above: Nucleocytoplasmic transport - Microtus oregoni (creeping vole)
KEGG pathway morg03013
Class: Genetic Information Processing > Translation

The exchange of molecules between the nucleus and cytoplasm is mediated through nuclear pore complexes (NPCs) embedded in the nuclear envelope. The NPC is composed of highly conserved, distinct structural modules: the inner pore ring, the cytoplasmic and nuclear rings as well as the cytoplasmic filaments and the nuclear basket. Nuclear transport receptors (e.g. importins and exportins) mediate translocation of cargos through the NPC. Cargo proteins harbouring a nuclear export signal (NES) bind to exportins and Ran-GTP to form an export complex in the nucleoplasm. Nuclear export of bulk mRNA is provided by the non-karyopherin transport proteins TAP-p15 in a Ran-GTP-independent manner. Several EJC factors are known to function in mRNA export.

Related pathways:
* mRNA surveillance pathway
